Organism: Drosophila busckii. Proteins placed by automatic annotation (unreviewed entries).

Sub-pathway: CTP from cytidine
Step 1 of 3: uridine/cytidine kinase (EC 2.7.1.48). Genes: Dbus_chr2Rg668 (A0A0M3QUQ8), Dbus_chr2Rg667 (A0A0M4EDL4), Dbus_chr3Rg1130 (A0A0M4ETV6)
  uridine + ATP = UMP + ADP + H(+) [RHEA:16825]
  cytidine + ATP = CMP + ADP + H(+) [RHEA:24674]

Pathway: CTP biosynthesis via salvage pathway (pyrimidine metabolism) in Drosophila busckii.
